D-alanine biosynthesis in Paraburkholderia polaris

Class: Amino-acid biosynthesis. Proteins placed by automatic annotation (unreviewed entries).

Sub-pathway: D-alanine from L-alanine
Step 1 of 1: alanine racemase (EC 5.1.1.1). Genes: alr (HHL24_00470, A0A848I4E5), alr (HHL24_03555, A0A848I965)
  L-alanine = D-alanine [RHEA:20249]
